One subsystem of EMBL GEMs Legionella massiliensis LegA, a genome-scale metabolic model of Legionella massiliensis LegA: 3 reactions and 2 genes.
The model file names no subsystems; reactions are grouped by the subsystem or pathway that their identifiers have in BiGG, VMH, KEGG or MetaCyc, so a group may be only a fragment of its pathway.

- Dihydroneopterin → Glycolaldehyde + 2 Amino 4 hydroxy 6 hydroxymethyl 7 8 dihydropteridine in the cytosol. Dihydroneopterin aldolase, no gene assigned.
- 4-Aminobenzoate + 2 Amino 4 hydroxy 6 hydroxymethyl 7 8 dihydropteridine → Dihydropteroate + H2O in the cytosol. Dihydropteroate synthase, encoded by WP_052403060.1.
- Chorismate + Ammonium → 4-amino-4-deoxychorismate + H2O in the cytosol. PABB (EC 2.6.1.85), encoded by WP_043874797.1.

Genes: WP_052403060.1, WP_043874797.1

Subsystem: Folate biosynthesis